Alginate biosynthesis in Paramagnetospirillum magneticum AMB-1

Class: Glycan biosynthesis. Proteins placed by automatic annotation (unreviewed entries).

Other members. Genes: amb1064 (Q2W8F7)
